One subsystem of KBase model GCF_000739065.1, a genome-scale metabolic model of Methanocaldococcus bathoardescens: 24 reactions and 17 genes.
The model file names no subsystems; reactions are grouped by the subsystem or pathway that their identifiers have in BiGG, VMH, KEGG or MetaCyc, so a group may be only a fragment of its pathway.

- ATP + CMP + H+ <=> ADP + CDP in the cytosol. ATP:CMP phosphotransferase (EC 2.7.4.14, 2.7.4.25), encoded by cmk [JH146_RS06350]. KEGG R00512.
- ATP + CDP <=> ADP + CTP in the cytosol. ATP:CDP phosphotransferase (EC 2.7.4.6), encoded by JH146_RS02335. KEGG R00570.
- ATP + NH3 + UTP <=> ADP + Phosphate + CTP + 2 H+ in the cytosol. UTP:ammonia ligase(ADP-forming) (EC 6.3.4.2), encoded by pyrG [JH146_RS03410]. KEGG R00571.
- CTP + trdrd => H2O + dCTP + trdox in the cytosol. 2'-Deoxyuridine 5'-triphosphate:oxydized-thioredoxin 2'-oxidoreductase (EC 1.17.4.2), no gene assigned. KEGG R02022.
- ATP + dCDP <=> ADP + dCTP in the cytosol. ATP:dCDP phosphotransferase (EC 2.7.4.6), encoded by JH146_RS02335. KEGG R02326.
- NADPH + H+ + trdox <=> NADP + trdrd in the cytosol. NADPH:oxidized-thioredoxin oxidoreductase (EC 1.6.4.5, 1.8.1.9), encoded by trxR [JH146_RS00680]. KEGG R02016.
- UTP + trdrd => H2O + dUTP + trdox in the cytosol. 2'-Deoxyuridine 5'-triphosphate:oxydized-thioredoxin 2'-oxidoreductase (EC 1.17.4.2), no gene assigned. KEGG R02023.
- ATP + dUDP <=> ADP + dUTP in the cytosol. ATP:dUDP phosphotransferase (EC 2.7.4.6), encoded by JH146_RS02335. KEGG R02331.
- H2O + dUTP => PPi + 2 H+ + dUMP in the cytosol. dUTP nucleotidohydrolase (EC 3.6.1.19, 3.6.1.23), encoded by JH146_RS04050. KEGG R02100.
- H2O + dUMP => Phosphate + Deoxyuridine in the cytosol. 2'-Deoxyuridine 5'-monophosphate phosphohydrolase (EC 3.1.3.5), encoded by surE [JH146_RS00885]. KEGG R02102.
- 5-10-Methylenetetrahydrofolate + dUMP => dTMP + Dihydrofolate in the cytosol. 5,10-Methylenetetrahydrofolate:dUMP C-methyltransferase (EC 2.1.1.45), encoded by JH146_RS05780. KEGG R02101.
- ATP + H+ + dTMP <=> ADP + dTDP in the cytosol. ATP:dTMP phosphotransferase (EC 2.7.4.12, 2.7.4.13, 2.7.4.9), encoded by tmk [JH146_RS06370]. KEGG R02094.
- ATP + dTDP <=> ADP + TTP in the cytosol. ATP:dTDP phosphotransferase (EC 2.7.4.6), encoded by JH146_RS02335. KEGG R02093.
- ATP + H+ + dCMP <=> ADP + dCDP in the cytosol. ATP:dCMP phosphotransferase (EC 2.7.4.14, 2.7.4.25), encoded by cmk [JH146_RS06350]. KEGG R01665.
- PRPP + Orotate => PPi + H+ + Orotidylic acid in the cytosol. Orotidine-5'-phosphate:diphosphate phospho-alpha-D-ribosyl-transferase (EC 2.4.2.10), encoded by pyrE [JH146_RS03735]. KEGG R01870.
- H+ + Orotidylic acid => CO2 + UMP in the cytosol. orotidine-5'-phosphate carboxy-lyase (UMP-forming) (EC 4.1.1.23), encoded by pyrF [JH146_RS00865]. KEGG R00965.
- H2O + S-Dihydroorotate <=> H+ + N-Carbamoyl-L-aspartate in the cytosol. (S)-Dihydroorotate amidohydrolase (EC 3.5.2.3), encoded by pyrC [JH146_RS01730]. KEGG R01993.
- ITP + Cytidine <=> CMP + H+ + IDP in the cytosol. ITP:cytidine 5'-phosphotransferase (EC 2.7.1.48), encoded by cmk [JH146_RS06350]. KEGG R00962.
- Uracil + ribose-5-phosphate => H2O + Pseudouridine 5'-phosphate in the cytosol. uracil hydro-lyase (adding D-ribose 5-phosphate;pseudouridine-5'-phosphate-forming) (EC 3.2.-.-, 4.2.1.70), encoded by truA [JH146_RS07665]. KEGG R01055.
- H2O + UppppU => UTP + H+ + UMP in the cytosol. P1,P4-bis(5'-uridyl)-tetraphosphate uridylohydrolase (EC 3.6.1.17), encoded by JH146_RS05260. KEGG R00969.
- H2O + ATP + L-Glutamine + UTP => ADP + Phosphate + L-Glutamate + CTP + 2 H+ in the cytosol. UTP:L-glutamine amido-ligase (ADP-forming) (EC 6.3.4.2), encoded by pyrG [JH146_RS03410]. KEGG R00573.
- ATP + UDP <=> ADP + UTP in the cytosol. ATP:UDP phosphotransferase (EC 2.7.4.6), encoded by JH146_RS02335. KEGG R00156.
- H2O + 2 ATP + L-Glutamine + H2CO3 => 2 ADP + Phosphate + L-Glutamate + 2 H+ + Carbamoylphosphate in the cytosol. hydrogen-carbonate:L-glutamine amido-ligase (ADP-forming, carbamate-phosphorylating) (EC 6.3.5.5), encoded by carB [JH146_RS02030] and carA [JH146_RS04715] and carB [JH146_RS02010]. KEGG R00575.
- L-Aspartate + Carbamoylphosphate => Phosphate + H+ + N-Carbamoyl-L-aspartate in the cytosol. Carbamoyl-phosphate:L-aspartate carbamoyltransferase (EC 2.1.3.2), encoded by pyrB [JH146_RS01480] or pyrI [JH146_RS01680]. KEGG R01397.

Genes: cmk, JH146_RS02335, pyrF, pyrE, pyrC, truA, pyrG, pyrB, pyrI, JH146_RS05260, carB, carA, surE, JH146_RS04050, tmk, trxR, JH146_RS05780

Subsystem: Pyrimidine metabolism